Organism: Neorhizobium lilium. Proteins placed by automatic annotation (unreviewed entries).

Sub-pathway: FAD from FMN
Step 1 of 1: FAD synthase (EC 2.7.7.2). Genes: EPK99_05255 (A0A3S3RLV5)
  FMN + ATP + H(+) = FAD + diphosphate [RHEA:17237]
Step 1 of 1: FAD synthase (EC 2.7.7.2); riboflavin kinase (EC 2.7.1.26). Genes: EPK99_15860 (A0A444LGD4)
  FMN + ATP + H(+) = FAD + diphosphate [RHEA:17237]
  riboflavin + ATP = FMN + ADP + H(+) [RHEA:14357]

Pathway: FAD biosynthesis (cofactor biosynthesis) in Neorhizobium lilium.
